Enzyme classification > EC_6 ligases > EC_6.4 ligase forming carbon-carbon bond
Utricularia gibba, MapMan bin assignment (PLAZA 5.0)

Identifier: 50.6.4
Parent bin: Enzyme classification > EC_6 ligases

Genes assigned to this bin (1):
- unitig_0.g1137
